Urea cycle in Clostridium paraputrificum

Class: Nitrogen metabolism. Proteins placed by automatic annotation (unreviewed entries).

Sub-pathway: L-ornithine and urea from L-arginine
Step 1 of 1: arginase (EC 3.5.3.1). Genes: CP373A1_08210 (A0A173ZAT1)
  L-arginine + H2O = urea + L-ornithine [RHEA:20569]
